A KEGG organism pathway
Organism: Enterococcus rotai (Prokaryotes > Bacteria > Bacilli > Enterococcus)
Derived from the reference map by orthology, which does not show that the pathway is active here.
Only part of this genome's gene assignments is listed here.

Genes
  ligA (ATZ35_00205): DNA ligase (NAD+) [K01972; EC 6.5.1.2]
  dnaE (ATZ35_14270): DNA polymerase III subunit alpha [K02337; EC 2.7.7.7]
  ATZ35_06205: DNA mismatch repair protein MutL [K03572]
  ATZ35_08900: exodeoxyribonuclease VII small subunit [K03602; EC 3.1.11.6]

This pathway is Mismatch repair - Enterococcus rotai.
KEGG pathway erx03430
Class: Genetic Information Processing > Replication and repair
